One subsystem of EMBL GEMs Lactobacillus perolens DSM 12744, a genome-scale metabolic model of Lactobacillus perolens DSM 12744: 6 reactions and 8 genes.
The model file names no subsystems; reactions are grouped by the subsystem or pathway that their identifiers have in BiGG, VMH, KEGG or MetaCyc, so a group may be only a fragment of its pathway.

1. Alanine racemase, EC 5.1.1.1
   L-Alanine <=> D-Alanine  (cytosol)
   Genes: WP_057822311.1

2. L-alanine transaminase, EC 2.6.1.2
   2-Oxoglutarate + L-Alanine <=> L-Glutamate + Pyruvate  (cytosol)
   Genes: WP_057820176.1

3. L-asparaginase, EC 3.5.1.38
   L-Asparagine + H2O => L-Aspartate + Ammonium  (cytosol)
   Genes: WP_057818928.1 or WP_057822416.1

4. Asparagine synthase (glutamine-hydrolysing), EC 6.3.5.4
   L-Aspartate + ATP + L-Glutamine + H2O => AMP + L-Asparagine + L-Glutamate + H+ + Diphosphate  (cytosol)
   Genes: WP_057818846.1 or WP_057820540.1

5. Asparagine synthetase, EC 6.3.1.1
   L-Aspartate + ATP + Ammonium => AMP + L-Asparagine + H+ + Diphosphate  (cytosol)
   Genes: WP_057821570.1

6. L-aspartase, EC 4.3.1.1
   L-Aspartate => Fumarate + Ammonium  (cytosol)
   Genes: WP_057817522.1

Genes: WP_057822311.1, WP_057820176.1, WP_057818928.1, WP_057822416.1, WP_057818846.1, WP_057820540.1, WP_057821570.1, WP_057817522.1

Subsystem: Alanine and Aspartate Metabolism